GDP-alpha-D-mannose biosynthesis in Cuscuta australis

Class: Nucleotide-sugar biosynthesis. Proteins placed by automatic annotation (unreviewed entries).

Sub-pathway: alpha-D-mannose 1-phosphate from D-fructose 6-phosphate
Step 1 of 2: mannose-6-phosphate isomerase (EC 5.3.1.8). Genes: DM860_015944 (A0A328DYI6)
  D-mannose 6-phosphate = D-fructose 6-phosphate [RHEA:12356]
Step 2 of 2: phosphomannomutase (EC 5.4.2.8). Genes: DM860_016683 (A0A328DLW9)
  alpha-D-mannose 1-phosphate = D-mannose 6-phosphate [RHEA:11140]

Not placed at a step:
Other members. Genes: DM860_014676 (A0A328DII9), DM860_010763 (A0A328E4A2)
